A KEGG organism pathway
Organism: Chryseobacterium manosquense (Prokaryotes > Bacteria > Bacteroidota > Chryseobacterium)
Genes are placed on KEGG's reference pathway by orthology. The organism may not use every step.
Only part of this genome's gene assignments is listed here.

## Reactions
Aldehyde <=> Fatty acid. Aldehyde + NAD+ + H2O <=> Fatty acid + NADH + H+ (R00631, EC 1.2.1.3). Catalysed by aldehyde dehydrogenase (NAD+): H0S70_02135.

Name of this pathway: Fatty acid degradation - Chryseobacterium manosquense
KEGG pathway cmaq00071
Class: Metabolism > Lipid metabolism
